Oocyte meiosis - Haliaeetus leucocephalus (bald eagle)
KEGG pathway hle04114
Organism: Haliaeetus leucocephalus (bald eagle) (Eukaryotes > Animals > Birds > Accipitriformes)
Projected from a reference pathway through KEGG orthologs, so not all of it need apply to this organism.
Only part of this genome's gene assignments is listed here.
Class: Cellular Processes > Cell growth and death

Interactions and regulation (reference wiring, genes placed by orthology):
* INS activates IGF1R.
* IGF1 activates IGF1R.
* Progesterone is linked to AR and AURKA (relation type not given).
* AURKA activates CPEB3 group (CPEB3, CPEB1, CPEB2, CPEB4) by phosphorylation.
* PLK1 activates CPEB3 group by phosphorylation.
* MOS activates MAP2K1 by phosphorylation.
* MAP2K1 activates MAPK1 by phosphorylation.
* MAPK1 activates RPS6KA3 group (RPS6KA3, RPS6KA6, RPS6KA1, RPS6KA2) by phosphorylation.
* RPS6KA3 group activates BUB1 by phosphorylation.
* BUB1 activates MAD2L1/MAD1L1/MAD2L2.
* BUB1 acts indirectly on SGO1.
* MAD2L1/MAD1L1/MAD2L2 inhibits ANAPC1 group (ANAPC1, ANAPC2, CDC27, ANAPC4, ANAPC5, CDC16, ANAPC7, CDC23, ANAPC10, ANAPC11, CDC26, ANAPC13, ANAPC15, ANAPC16) by phosphorylation.
* SGO1 binds the complex of PPP2R5A group (PPP2R5A, PPP2R5D, PPP2R5C, PPP2R5E) + PPP2CB/PPP2CA.
* CALM3 group (CALM3, CALML4, CALM2, CALM1, 104840235 [CALM]) activates PPP3CA group (PPP3CA, PPP3CC, PPP3CB, PPP3R1) and CAMK2B group (CAMK2B, CAMK2G, CAMK2D, CAMK2A).
* PPP3CA group activates the complex of ANAPC1 group + CDC20 by dephosphorylation.
* The complex of ANAPC1 group + CDC20 inhibits PTTG1 and CCNB1 by ubiquitination.
* PTTG1 inhibits ESPL1.
* CAMK2B group inhibits FBXO43 by phosphorylation.
* FBXO43 inhibits CDC20.
* The complex of RBX1/CUL1 + BTRC/FBXW11 inhibits FBXO5.
* FBXO5 inhibits CDC20.
* The complex of RBX1/CUL1 + BTRC/FBXW11 inhibits FBXO43.
* The complex of CCNE2/CCNE1 + CDK2 inhibits ANAPC1 group by phosphorylation.
* PPP2CB/PPP2CA activates FBXO43 by dephosphorylation.
* PLK1 inhibits FBXO43 by phosphorylation.
* The complex of RBX1/CUL1 + BTRC/FBXW11 inhibits FBXO43.
* The complex of ANAPC1 group + CDC20 inhibits CCNB2 by ubiquitination.
* The complex of CDK1 + CCNB2 activates SLK and CPEB3 group by phosphorylation.
* SLK activates PLK1 by phosphorylation.
* The complex of ANAPC1 group + CDC20 inhibits CCNB2 and PTTG1 by ubiquitination.
* The complex of CCNB1 + CDK1 inhibits FBXO43 by phosphorylation.

Genes:
* CDK1 (104831963): cyclin-dependent kinase 1 isoform X1 [K02087; EC 2.7.11.22, 2.7.11.23]
* BUB1 (104836455): mitotic checkpoint serine\/threonine-protein kinase BUB1 [K02178; EC 2.7.11.1]
* CALM3 (104831527): calmodulin [K02183]
* CALML4 (104834752): calmodulin [K02183]
* CALM2 (104837405): calmodulin [K02183]
* 104840235: calmodulin [K02183]
* CALM1 (104841855): calmodulin [K02183]
* CDK2 (104830340): cyclin-dependent kinase 2 [K02206; EC 2.7.11.22]
* ESPL1 (104830294): separase [K02365; EC 3.4.22.49]
* MAD2L1 (104836854): mitotic spindle assembly checkpoint protein MAD2 [K02537]
* CPEB3 (104830162): cytoplasmic polyadenylation element-binding protein [K02602]
* CPEB1 (104834348): cytoplasmic polyadenylation element-binding protein [K02602]
* CPEB2 (104837630): cytoplasmic polyadenylation element-binding protein [K02602]
* CPEB4 (104838988): cytoplasmic polyadenylation element-binding protein [K02602]
* CUL1 (104828374): cullin 1 [K03347]
* ANAPC1 (104836348): anaphase-promoting complex subunit 1 [K03348]
* ANAPC2 (104834059): anaphase-promoting complex subunit 2 [K03349]
* CDC27 (104827988): anaphase-promoting complex subunit 3 [K03350]
* ANAPC4 (104837618): anaphase-promoting complex subunit 4 [K03351]
* ANAPC5 (104840897): anaphase-promoting complex subunit 5 [K03352]
* CDC16 (104836893): anaphase-promoting complex subunit 6 [K03353]
* ANAPC7 (104840904): anaphase-promoting complex subunit 7 [K03354]
* CDC23 (104838812): anaphase-promoting complex subunit 8 [K03355]
* ANAPC10 (104837093): anaphase-promoting complex subunit 10 [K03357]
* ANAPC11 (104832115): anaphase-promoting complex subunit 11 [K03358]
* CDC26 (104833993): anaphase-promoting complex subunit 12 [K03359]
* BTRC (104830115): F-box and WD-40 domain protein 1/11 [K03362]
* FBXW11 (104839044): F-box and WD-40 domain protein 1/11 [K03362]
* CDC20 (104841086): cell division cycle 20, cofactor of APC complex [K03363]
* RBX1 (104829039): E3 ubiquitin-protein ligase RBX1 [K03868; EC 2.3.2.32]
* PRKACB (104841114): cAMP-dependent protein kinase catalytic subunit beta isoform X1 [K04345; EC 2.7.11.11]
* PPP3CA (104827792): serine/threonine-protein phosphatase 2B catalytic subunit [K04348; EC 3.1.3.16]
* PPP3CC (104828834): serine/threonine-protein phosphatase 2B catalytic subunit [K04348; EC 3.1.3.16]
* PPP3CB (104831894): serine/threonine-protein phosphatase 2B catalytic subunit [K04348; EC 3.1.3.16]
* MOS (104841340): proto-oncogene serine\/threonine-protein kinase mos [K04367; EC 2.7.11.1]
* MAP2K1 (104834611): dual specificity mitogen-activated protein kinase kinase 1 [K04368; EC 2.7.12.2]
* MAPK1 (104840603): mitogen-activated protein kinase 1 [K04371; EC 2.7.11.24]
* RPS6KA3 (104834146): ribosomal protein S6 kinase alpha-3 isoform X1 [K04373; EC 2.7.11.1]
* RPS6KA6 (104834806): ribosomal protein S6 kinase alpha-6 isoform X1 [K04373; EC 2.7.11.1]
* RPS6KA1 (104837187): ribosomal protein S6 kinase alpha-1 [K04373; EC 2.7.11.1]
* RPS6KA2 (104839543): ribosomal protein S6 kinase alpha-2 isoform X1 [K04373; EC 2.7.11.1]
* PPP2CB (104836787): serine/threonine-protein phosphatase 2A catalytic subunit [K04382; EC 3.1.3.16]
* PPP2CA (104838850): serine/threonine-protein phosphatase 2A catalytic subunit [K04382; EC 3.1.3.16]
* MAPK11 (104840382): mitogen-activated protein kinase 11 isoform X1 [K04441; EC 2.7.11.24]
* MAPK12 (104840411): mitogen-activated protein kinase 12 [K04441; EC 2.7.11.24]
* MAPK14 (104842349): mitogen-activated protein kinase 14 isoform X1 [K04441; EC 2.7.11.24]
* MAPK13 (104842350): mitogen-activated protein kinase 13 isoform X1 [K04441; EC 2.7.11.24]
* CAMK2B (104829024): calcium\/calmodulin-dependent protein kinase type II subunit beta [K04515; EC 2.7.11.17]
* CAMK2G (104831906): calcium\/calmodulin-dependent protein kinase type II subunit gamma isoform X1 [K04515; EC 2.7.11.17]
* CAMK2D (104836798): calcium\/calmodulin-dependent protein kinase type II subunit delta isoform X1 [K04515; EC 2.7.11.17]
* CAMK2A (104838901): calcium\/calmodulin-dependent protein kinase type II subunit alpha isoform X1 [K04515; EC 2.7.11.17]
* INS (104829565): insulin [K04526]
* ITPR1 (104833622): inositol 1,4,5-triphosphate receptor type 1 [K04958]
* ITPR2 (104836698): inositol 1,4,5-triphosphate receptor type 2 [K04959]
* ITPR3 (104842381): inositol 1,4,5-triphosphate receptor type 3 [K04960]
* IGF1R (104834576): insulin-like growth factor 1 receptor isoform X1 [K05087; EC 2.7.10.1]
* IGF1 (104831000): insulin-like growth factor 1 [K05459]
* PLCZ1 (104830904): phosphatidylinositol phospholipase C, zeta [K05861; EC 3.1.4.11]
* CCNB1 (104839958): G2/mitotic-specific cyclin-B1 [K05868]
* PPP3R1 (104836280): serine/threonine-protein phosphatase 2B regulatory subunit [K06268]
* PPP1CA (104833298): serine/threonine-protein phosphatase PP1 catalytic subunit [K06269; EC 3.1.3.16]
* PPP1CB (104837406): serine/threonine-protein phosphatase PP1 catalytic subunit [K06269; EC 3.1.3.16]
* PPP1CC (104840870): serine/threonine-protein phosphatase PP1 catalytic subunit [K06269; EC 3.1.3.16]
* CCNE2 (104837751): G1/S-specific cyclin-E1 [K06626]
* CCNE1 (104842609): G1/S-specific cyclin-E1 [K06626]
* YWHAE (104835563): 14-3-3 protein epsilon [K06630]
* PLK1 (104833748): serine\/threonine-protein kinase PLK1 [K06631; EC 2.7.11.21]
* PTTG1 (104839019): securin [K06635]
* SMC1A (104836574): structural maintenance of chromosome 1 [K06636]
* SMC1B (104836607): structural maintenance of chromosome 1 [K06636]
* SMC3 (104830075): structural maintenance of chromosome 3 (chondroitin sulfate proteoglycan 6) [K06669]
* MAD1L1 (104833555): mitotic spindle assembly checkpoint protein MAD1 [K06679]
* ADCY1 (104837744): adenylate cyclase 1 [K08041; EC 4.6.1.1]
* ADCY2 (104834280): adenylate cyclase 2 [K08042; EC 4.6.1.1]
* ADCY3 (104841476): adenylate cyclase 3 [K08043; EC 4.6.1.1]
* ADCY5 (104832562): adenylate cyclase 5 [K08045; EC 4.6.1.1]
* ADCY6 (104831174): adenylate cyclase 6 [K08046; EC 4.6.1.1]
* ADCY7 (104842584): adenylate cyclase 7 [K08047; EC 4.6.1.1]
* ADCY8 (104837657): adenylate cyclase 8 [K08048; EC 4.6.1.1]
* ADCY9 (104838567): adenylate cyclase 9 [K08049; EC 4.6.1.1]
* AR (104834857): androgen receptor [K08557]
* SPDYC (104833780): speedy [K08694]
* SPDYA (104838166): speedy [K08694]
* SLK (104830086): STE20-like serine\/threonine-protein kinase isoform X1 [K08836; EC 2.7.11.1]
* FBXO5 (104840719): F-box protein 5 [K10292]
* FBXO43 (104837727): F-box protein 43 [K10318]
* AURKA (104833078): aurora kinase A isoform X1 [K11481; EC 2.7.11.1]
* SGO1 (104843134): shugoshin-like 1 [K11580]
* PPP2R5A (104837357): serine/threonine-protein phosphatase 2A regulatory subunit B' [K11584]
* PPP2R5D (104838199): serine/threonine-protein phosphatase 2A regulatory subunit B' [K11584]
* PPP2R5C (104841921): serine/threonine-protein phosphatase 2A regulatory subunit B' [K11584]
* PPP2R5E (104842063): serine/threonine-protein phosphatase 2A regulatory subunit B' [K11584]
* ANAPC13 (104827867): anaphase-promoting complex subunit 13 [K12456]
* STAG3 (104834242): cohesin complex subunit SA-3 [K13055]
* MAD2L2 (104837891): mitotic spindle assembly checkpoint protein MAD2B [K13728]
* YWHAQ (104831246): 14-3-3 protein beta/theta/zeta [K16197]
* YWHAB (104833134): 14-3-3 protein beta/theta/zeta [K16197]
* YWHAZ (104837721): 14-3-3 protein beta/theta/zeta [K16197]
* YWHAG (104835519): 14-3-3 protein gamma/eta [K16198]
* YWHAH (104836448): 14-3-3 protein gamma/eta [K16198]
* CCNB2 (104834454): G2/mitotic-specific cyclin-B2 [K21770]
* ANAPC15 (104837564): anaphase-promoting complex subunit 15 [K25228]
* ANAPC16 (104839563): anaphase-promoting complex subunit 16 [K25229]
